1-deoxy-D-xylulose 5-phosphate biosynthesis in Chlorella sorokiniana

Class: Metabolic intermediate biosynthesis. Proteins placed by automatic annotation (unreviewed entries).

Other members. Genes: C2E21_8819 (A0A2P6TD92)
